Siroheme biosynthesis in Aminipila luticellarii

Class: Porphyrin-containing compound metabolism. Proteins placed by automatic annotation (unreviewed entries).

Sub-pathway: sirohydrochlorin from precorrin-2
Step 1 of 1: precorrin-2 dehydrogenase (EC 1.3.1.76). Genes: cobK (EQM06_03675, A0A410PTV3)
  precorrin-2 + NAD(+) = sirohydrochlorin + NADH + 2 H(+) [RHEA:15613]
